A KEGG organism pathway
Organism: Bradyrhizobium cosmicum (Prokaryotes > Bacteria > Alphaproteobacteria > Bradyrhizobium)
Derived from the reference map by orthology, which does not show that the pathway is active here.

Genes:
  S23_48830: putative ATP-dependent DNA ligase protein [K10979]
  S23_15380: hypothetical protein [K10979]
  S23_15390: ATP-dependent DNA ligase [K01971; EC 6.5.1.1]

The pathway described above: Non-homologous end-joining - Bradyrhizobium cosmicum
KEGG pathway brs03450
Class: Genetic Information Processing > Replication and repair

Nonhomologous end joining (NHEJ) eliminates DNA double-strand breaks (DSBs) by direct ligation. NHEJ involves binding of the KU heterodimer to double-stranded DNA ends, recruitment of DNA-PKcs (MRX complex in yeast), processing of ends, and recruitment of the DNA ligase IV (LIG4)-XRCC4 complex, which brings about ligation. A recent study shows that bacteria accomplish NHEJ using just two proteins (Ku and DNA ligase), whereas eukaryotes require many factors. NHEJ repairs DSBs at all stages of the cell cycle, bringing about the ligation of two DNA DSBs without the need for sequence homology, and so is error-prone.
